XMP biosynthesis via salvage pathway in Collinsella tanakaei YIT 12063

Class: Purine metabolism. Proteins placed by automatic annotation (unreviewed entries).

Sub-pathway: XMP from xanthine
Step 1 of 1: xanthine phosphoribosyltransferase (EC 2.4.2.22). Genes: xpt (HMPREF9452_00565, G1WGV2)
  XMP + diphosphate = xanthine + 5-phospho-alpha-D-ribose 1-diphosphate [RHEA:10800]
